Organism: Staphylococcus lloydii. Proteins placed by automatic annotation (unreviewed entries).

Sub-pathway: FAD from FMN
Step 1 of 1: FAD synthase (EC 2.7.7.2); riboflavin kinase (EC 2.7.1.26). Genes: ISP08_07745 (A0A7T1AY38)
  FMN + ATP + H(+) = FAD + diphosphate [RHEA:17237]
  riboflavin + ATP = FMN + ADP + H(+) [RHEA:14357]

Pathway: FAD biosynthesis (cofactor biosynthesis) in Staphylococcus lloydii.
